Folate Metabolism in Mycobacterium mucogenicum CSUR P2099
Subsystem of EMBL GEMs Mycobacterium mucogenicum CSUR P2099, a genome-scale metabolic model of Mycobacterium mucogenicum CSUR P2099. It holds 13 reactions and 13 genes.
The model file names no subsystems; reactions are grouped by the subsystem or pathway that their identifiers have in BiGG, VMH, KEGG or MetaCyc, so a group may be only a fragment of its pathway.

1. Glycolaldehyde dehydrogenase, EC 1.2.1.21
   Glycolaldehyde + H2O + NAD+ → Glycolate + 2 H+ + NADH  (cytosol)
   Genes: BN2644_RS12325 [WP_020098797_1] or BN2644_RS22115 [WP_020101514_1] or WP_053855004.1

2. 2-amino-4-hydroxy-6-hydroxymethyldihydropteridine diphosphokinase
   ATP + 2 Amino 4 hydroxy 6 hydroxymethyl 7 8 dihydropteridine → AMP + H+ + 2 Amino 4 hydroxy 6 hydroxymethyl 7 8 dihydropteridine diphosphate  (cytosol)
   Genes: folK [WP_053855313_1]

3. Dihydropteroate synthase, EC 2.5.1.15
   4-Aminobenzoate + 2 Amino 4 hydroxy 6 hydroxymethyl 7 8 dihydropteridine diphosphate → Dihydropteroate + Diphosphate  (cytosol)
   Genes: folP [WP_029118960_1] or folP [WP_051128383_1]

4. Dihydrofolate reductase
   7,8-Dihydrofolate + NADP+ ⇌ NADPH + Folate  (cytosol)

5. Folate reductase, EC 1.5.1.3
   NADPH + Folate → 7,8-Dihydrofolate + NADP+  (cytosol)
   Genes: BN2644_RS03120 [WP_053856369_1]

6. Aminomethyltransferase, EC 2.1.2.10
   5-Formyltetrahydrofolate + H+ → H2O + 5,10-Methenyltetrahydrofolate  (cytosol)
   Genes: gcvT [WP_053853928_1]

7. Methenyltetrahydrofolate cyclohydrolase, EC 3.5.4.9
   H2O + 5,10-Methenyltetrahydrofolate ⇌ 10-Formyltetrahydrofolate + H+  (cytosol)
   Genes: BN2644_RS23125 [WP_029105851_1]

8. Formyltetrahydrofolate deformylase, EC 3.5.1.10
   10-Formyltetrahydrofolate + H2O → Formate + H+ + 5,6,7,8-Tetrahydrofolate  (cytosol)
   Genes: purU [WP_020103185_1]

9. Glycine Cleavage System, EC 2.1.2.10
   Glycine + NAD+ + 5,6,7,8-Tetrahydrofolate → CO2 + 5,10-Methylenetetrahydrofolate + NADH + Ammonium  (cytosol)
   Genes: gcvH [WP_053856226_1]

10. Methylenetetrahydrofolate dehydrogenase (NADP), EC 1.5.1.5
   5,10-Methylenetetrahydrofolate + NADP+ ⇌ 5,10-Methenyltetrahydrofolate + NADPH  (cytosol)
   Genes: BN2644_RS23125 [WP_029105851_1]

11. Tetrahydrofolate aminomethyltransferase, EC 2.1.2.10
   H2O + 5,10-Methenyltetrahydrofolate → 5-Formyltetrahydrofolate + H+  (cytosol)
   Genes: BN2644_RS09630 [WP_053854327_1]

12. 5 formethyltetrahydrofolate cyclo ligase, EC 6.3.3.2
   5-Formyltetrahydrofolate + ATP → ADP + 5,10-Methenyltetrahydrofolate + Phosphate  (cytosol)
   Genes: BN2644_RS10430 [WP_053854411_1]

13. Methylenetetrahydrofolate dehydrogenase  NAD, EC 1.5.1.15
   5,10-Methylenetetrahydrofolate + NAD+ → 5,10-Methenyltetrahydrofolate + NADH  (cytosol)
   Genes: BN2644_RS26095 [WP_020102558_1] or BN2644_RS23125 [WP_029105851_1]

Genes: folP, BN2644_RS03120, gcvT, BN2644_RS10430, purU, BN2644_RS12325, BN2644_RS22115, WP_053855004.1, gcvH, folK, BN2644_RS23125, BN2644_RS26095, BN2644_RS09630